Organism: Chitinophaga agri H33E-04, genome GCF_010093065.1 (Bacteroidota); 11 of 12 orthologous groups of one pathway present.

- MetL1, Aspartate kinase (COG0527; EC 2.7.2.4): GWR21_RS07670 (WP_162331159.1, 421 aa), GWR21_RS07775 (WP_162331179.1, 815 aa), GWR21_RS13720 (WP_162332297.1, 440 aa)
  L-aspartate + ATP = 4-phospho-L-aspartate + ADP
- Asd, Aspartate-semialdehyde dehydrogenase (COG0136; EC 1.2.1.11): GWR21_RS18340 (WP_162333152.1, 329 aa)
  L-aspartate 4-semialdehyde + phosphate + NADP(+) = 4-phospho-L-aspartate + NADPH + H(+)
- DapA, 4-hydroxy-tetrahydrodipicolinate synthase (COG0329; EC 4.3.3.7): GWR21_RS08500 (WP_162331319.1, 310 aa), GWR21_RS10330 (WP_162331665.1, 294 aa), GWR21_RS12650 (WP_162332104.1, 292 aa)
  L-aspartate 4-semialdehyde + pyruvate = (2S,4S)-4-hydroxy-2,3,4,5-tetrahydrodipicolinate + H2O + H(+)
- DapB, 4-hydroxy-tetrahydrodipicolinate reductase (COG0289; EC 1.17.1.8): GWR21_RS25600 (WP_162334555.1, 238 aa)
  (1) (S)-2,3,4,5-tetrahydrodipicolinate + NAD(+) + H2O = (2S,4S)-4-hydroxy-2,3,4,5-tetrahydrodipicolinate + NADH + H(+). (2) (S)-2,3,4,5-tetrahydrodipicolinate + NADP(+) + H2O = (2S,4S)-4-hydroxy-2,3,4,5-tetrahydrodipicolinate + NADPH + H(+)
- DapD, Tetrahydrodipicolinate N-succinyltransferase (COG2171; EC 2.3.1.117): GWR21_RS10020 (WP_162331605.1, 270 aa)
  (S)-2,3,4,5-tetrahydrodipicolinate + succinyl-CoA + H2O = (S)-2-succinylamino-6-oxoheptanedioate + CoA
- AbgB, N-acetyldiaminopimelate deacetylase (COG1473; EC 3.5.1.47): GWR21_RS07160 (WP_162331064.1, 425 aa), GWR21_RS15815 (WP_162332688.1, 391 aa), GWR21_RS22020 (WP_162333834.1, 389 aa)
  N-acetyl-(2S,6S)-2,6-diaminopimelate + H2O = (2S,6S)-2,6-diaminopimelate + acetate
- DapF, Diaminopimelate epimerase (COG0253; EC 5.1.1.7): GWR21_RS01380 (WP_162329998.1, 261 aa)
  (2S,6S)-2,6-diaminopimelate = meso-2,6-diaminopimelate
- LysA, Diaminopimelate decarboxylase (COG0019; EC 4.1.1.20): GWR21_RS22455 (WP_162333912.1, 406 aa), GWR21_RS24205 (WP_162334202.1, 435 aa)
  meso-2,6-diaminopimelate + H(+) = L-lysine + CO2
- ARO8, 2-aminoadipate aminotransferase (COG1167; EC 2.6.1.39): GWR21_RS01985 (WP_162330106.1, 491 aa), GWR21_RS05645 (WP_162330795.1, 478 aa), GWR21_RS10340 (WP_162331667.1, 473 aa), GWR21_RS14835 (WP_162332506.1, 493 aa), GWR21_RS26065 (WP_162334644.1, 352 aa), GWR21_RS29165 (WP_162335217.1, 485 aa), GWR21_RS29210 (WP_162335225.1, 475 aa)
  L-2-aminoadipate + 2-oxoglutarate = 2-oxoadipate + L-glutamate
- LysX, LysW-2-aminoadipate ligase (COG0189; EC 6.3.2.43): GWR21_RS02345 (WP_162330175.1, 328 aa), GWR21_RS08295 (WP_162331279.1, 292 aa), GWR21_RS09915 (WP_162331585.1, 371 aa)
  [amino-group carrier protein]-C-terminal-L-glutamate + L-2-aminoadipate + ATP = [amino-group carrier protein]-C-terminal-N-(1,4-dicarboxybutan-1-yl)-L-glutamine + ADP + phosphate + H(+)
- Saccharopine reductase, EC 1.5.1.10 (COG1748): GWR21_RS07860 (WP_162331196.1, 441 aa)
Not found in this genome: Lys2b (COG3320)

Pathway or system: Lysine biosynthesis.
